Sesquiterpenoid and triterpenoid biosynthesis in Cryptococcus neoformans
Subsystem of Cryptococcus neoformans var. grubii H99 (sysyboom/iCNG99), a genome-scale metabolic model of Cryptococcus neoformans. It holds 23 reactions and 3 genes.

reaction | equation | compartment | EC | gene rule | PMID
farnesyl-diphosphate:farnesyl-diphosphate farnesyltransferase | 2 trans,trans-Farnesyl diphosphate -> Presqualene diphosphate + H+ + Diphosphate | cytoplasm | 2.5.1.21, 2.5.1.96, 2.5.1.103 | CNAG_07510 | -
presqualene-diphosphate diphosphate-lyase (reducing, squalene-forming) | Presqualene diphosphate + NADPH -> Squalene + NADP+ + Diphosphate | cytoplasm | 1.3.1.96, 2.5.1.21 | CNAG_07510 | -
squalene,NADPH-hemoprotein:oxygen oxidoreductase (2,3-epoxidizing) | Squalene + Oxygen + 2 H+ + [Reduced NADPH---hemoprotein reductase] -> H2O + [Oxidized NADPH---hemoprotein reductase] + (S)-2,3-Epoxysqualene | endoplasmic reticulum | 1.14.14.17 | CNAG_06829 | -
(3S)-2,3-epoxy-2,3-dihydrosqualene mutase (cyclizing, lupeol-forming) | (S)-2,3-Epoxysqualene -> Lupeol | cytoplasm | 5.4.99.41 | CNAG_01129 | -
(3S)-2,3-epoxy-2,3-dihydrosqualene mutase (cyclizing, beta-amyrin-forming) | (S)-2,3-Epoxysqualene -> beta-Amyrin | cytoplasm | 5.4.99.39 | CNAG_01129 | -
(3S)-2,3-epoxy-2,3-dihydrosqualene mutase (cyclizing, alpha-amyrin-forming) | (S)-2,3-Epoxysqualene -> alpha-Amyrin | cytoplasm | 5.4.99.40 | CNAG_01129 | -
(S)-2,3-epoxysqualene mutase (cyclizing, taraxerol-forming) | (S)-2,3-Epoxysqualene -> Taraxerol | cytoplasm | 5.4.99.35 | CNAG_01129 | -
(S)-2,3-epoxysqualene mutase (cyclizing, cucurbitadienol-forming) | (S)-2,3-Epoxysqualene -> Cucurbitadienol | cytoplasm | 5.4.99.33 | CNAG_01129 | -
(S)-2,3-epoxysqualene mutase [cyclizing, (17Z)-protosta-17(20),24-dien-3beta-ol-forming] | (S)-2,3-Epoxysqualene -> Protostadienol | cytoplasm | 5.4.99.32 | CNAG_01129 | -
(S)-squalene-2,3-epoxide hydro-lyase (arabidiol forming) | H2O + (S)-2,3-Epoxysqualene -> Arabidiol | cytoplasm | 4.2.1.124 | CNAG_01129 | -
(S)-squalene-2,3-epoxide hydro-lyase (dammarenediol-II forming) | H2O + (S)-2,3-Epoxysqualene -> Dammarenediol-II | cytoplasm | 4.2.1.125 | CNAG_01129 | -
(S)-2,3-epoxysqualene mutase (cyclizing, thalianol-forming) | (S)-2,3-Epoxysqualene -> Thalianol | cytoplasm | 5.4.99.31 | CNAG_01129 | -
(S)-2,3-epoxysqualene mutase (cyclizing, germanicol-forming) | (S)-2,3-Epoxysqualene -> Germanicol | cytoplasm | 5.4.99.34 | CNAG_01129 | -
(S)-2,3-epoxysqualene mutase (cyclizing, isomultiflorenol-forming) | (S)-2,3-Epoxysqualene -> Isomultiflorenol | cytoplasm | 5.4.99.36 | CNAG_01129 | -
(3S)-2,3-epoxy-2,3-dihydrosqualene mutase (cyclizing, camelliol-C-forming) | (S)-2,3-Epoxysqualene -> Camelliol C | cytoplasm | 5.4.99.38 | CNAG_01129 | -
(3S)-2,3-epoxy-2,3-dihydrosqualene hydro-lyase (lupan-3beta,20-diol forming) | H2O + (S)-2,3-Epoxysqualene -> Lupan-3beta,20-diol | cytoplasm | 4.2.1.128 | CNAG_01129 | -
(3S)-2,3-epoxy-2,3-dihydrosqualene mutase (cyclizing, parkeol-forming) | (S)-2,3-Epoxysqualene -> Parkeol | cytoplasm | 5.4.99.47 | CNAG_01129 | -
(3S)-2,3-epoxy-2,3-dihydrosqualene mutase (cyclizing, achilleol-B-forming) | (S)-2,3-Epoxysqualene -> Achilleol B | cytoplasm | 5.4.99.48 | CNAG_01129 | -
(3S)-2,3-epoxy-2,3-dihydrosqualene mutase (cyclizing, alpha-seco-amyrin-forming) | (S)-2,3-Epoxysqualene -> alpha-seco-Amyrin | cytoplasm | 5.4.99.52 | CNAG_01129 | -
(3S)-2,3-epoxy-2,3-dihydrosqualene mutase (cyclizing, marneral-forming) | (S)-2,3-Epoxysqualene -> Marneral | cytoplasm | 5.4.99.53 | CNAG_01129 | -
(3S)-2,3-epoxy-2,3-dihydrosqualene mutase (cyclizing, beta-seco-amyrin-forming) | (S)-2,3-Epoxysqualene -> beta-seco-Amyrin | cytoplasm | 5.4.99.54 | CNAG_01129 | -
(3S)-2,3-epoxy-2,3-dihydrosqualene mutase (cyclizing, tirucalla-7,24-dien-3beta-ol-forming) | (S)-2,3-Epoxysqualene -> Tirucalla-7,24-dien-3beta-ol | cytoplasm | 5.4.99.56 | CNAG_01129 | -
(3S)-2,3-epoxy-2,3-dihydrosqualene mutase (cyclizing, baruol-forming) | (S)-2,3-Epoxysqualene -> Baruol | cytoplasm | 5.4.99.57 | CNAG_01129 | -

Genes: CNAG_07510, CNAG_06829, CNAG_01129